Pathway: Amino sugar and nucleotide sugar metabolism - Candidatus Haliotispira prima
KEGG pathway hpri00520
Organism: Candidatus Haliotispira prima (Prokaryotes > Bacteria > Spirochaetota > Haliotispira)
The steps and any description are KEGG's general ones. This genome's genes are matched to them by orthology.
Only part of this genome's gene assignments is listed here.
Class: Metabolism > Glycan biosynthesis and metabolism

UDP-Galf biosynthesis, UDP-Glc => UDP-Galf (module M01004, complete in this genome)
(1) UDP-glucose <=> UDP-alpha-D-galactose (R00291, EC 5.1.3.2). Catalysed by UDP-glucose 4-epimerase: galE (P0082_08600).
(2) UDP-alpha-D-galactose <=> UDP-alpha-D-galactofuranose (R00505, EC 5.4.99.9). Catalysed by UDP-galactopyranose mutase: glf (P0082_02115).

Further reactions
* D-Fructose 6-phosphate => D-Glucosamine 6-phosphate. L-Glutamine + D-Fructose 6-phosphate <=> L-Glutamate + D-Glucosamine 6-phosphate (R00768, EC 2.6.1.16). Catalysed by glutamine---fructose-6-phosphate transaminase (isomerizing): glmS (P0082_00415).
* UDP-N-acetyl-alpha-D-glucosamine => UDP-N-acetyl-3-(1-carboxyvinyl)-D-glucosamine. Phosphoenolpyruvate + UDP-N-acetyl-alpha-D-glucosamine <=> UDP-N-acetyl-3-(1-carboxyvinyl)-D-glucosamine + Orthophosphate (R00660, EC 2.5.1.7). Catalysed by UDP-N-acetylglucosamine 1-carboxyvinyltransferase: murA (P0082_04145).
* alpha-D-Glucose => alpha-D-Glucose 6-phosphate. ATP + alpha-D-Glucose <=> ADP + alpha-D-Glucose 6-phosphate (R01786, EC 2.7.1.1). Catalysed by hexokinase: P0082_04775.
* D-Mannose => D-Mannose 6-phosphate. ATP + D-Mannose <=> ADP + D-Mannose 6-phosphate (R01326, EC 2.7.1.1). Catalysed by hexokinase: P0082_04775.
* D-Fructose 6-phosphate <=> D-Mannose 6-phosphate. D-Mannose 6-phosphate <=> D-Fructose 6-phosphate (R00772, EC 5.3.1.8). Catalysed by mannose-6-phosphate isomerase: manA (P0082_08645).
* alpha-D-Galactose => alpha-D-Galactose 1-phosphate. ATP + alpha-D-Galactose <=> ADP + alpha-D-Galactose 1-phosphate (R01092, EC 2.7.1.6). Catalysed by galactokinase: P0082_05475.
* UDP-glucuronate <=> UDP-D-galacturonate (R01385, EC 5.1.3.6). Catalysed by UDP-glucuronate 4-epimerase: P0082_08750.
* D-Glucosamine => D-Glucosamine 6-phosphate. ATP + D-Glucosamine <=> ADP + D-Glucosamine 6-phosphate (R01961, EC 2.7.1.1). Catalysed by hexokinase: P0082_04775.
* alpha-D-Glucose 6-phosphate <=> beta-D-Fructose 6-phosphate (R02740, EC 5.3.1.9). Catalysed by glucose-6-phosphate isomerase: pgi (P0082_02025).
* alpha-D-Glucose 6-phosphate <=> D-Fructose 6-phosphate (R13199, EC 5.3.1.9). Catalysed by glucose-6-phosphate isomerase: pgi.
* UDP-L-arabinose <=> UDP-L-arabinofuranose (R09009, EC 5.4.99.9). Catalysed by UDP-galactopyranose mutase: glf.
* D-Fructose => D-Fructose 6-phosphate. ATP + D-Fructose <=> ADP + D-Fructose 6-phosphate (R00760, EC 2.7.1.1). Catalysed by hexokinase: P0082_04775.

Modules complete in this genome
* UDP-Gal biosynthesis, Gal => UDP-Gal (M00554)
* UDP-GlcA/GalA biosynthesis, UDP-Glc => UDP-GlcA => UDP-GalA (M00999)
* UDP-Galf biosynthesis, UDP-Glc => UDP-Galf (M01004)
